# Taurine and hypotaurine metabolism - Pseudothermotoga thermarum
KEGG pathway tta00430
Organism: Pseudothermotoga thermarum (Prokaryotes > Bacteria > Thermotogota > Pseudothermotoga)
Projected from a reference pathway through KEGG orthologs, so not all of it need apply to this organism.
Only part of this genome's gene assignments is listed here.
Class: Metabolism > Metabolism of other amino acids

[Phosphate acetyltransferase-acetate kinase pathway, acetyl-CoA => acetate (module M00579, complete in this genome)]
1) Acetyl-CoA <=> Acetyl phosphate. Acetyl-CoA + Orthophosphate <=> CoA + Acetyl phosphate (R00230, EC 2.3.1.8). Catalysed by putative phosphotransacetylase: Theth_1209.
2) Acetyl phosphate <=> Acetate. ATP + Acetate <=> ADP + Acetyl phosphate (R00315, EC 2.7.2.1). Catalysed by acetate kinase: Theth_1274.

[Modules complete in this genome]
  Phosphate acetyltransferase-acetate kinase pathway, acetyl-CoA => acetate (M00579)
